MapMan bin: RNA processing > RNA surveillance > mRNA deadenylation-dependent decay > mRNA deadenylation > poly(A)-specific ribonuclease (PARN)
Species: Beta vulgaris
Database: MapMan bin assignment (PLAZA 5.0)
Identifier: 16.4.2.1.1
Parent bin: RNA processing > RNA surveillance > mRNA deadenylation-dependent decay > mRNA deadenylation

Genes assigned to this bin (1):
- EL10Ac4g07558
